Protein lipoylation via endogenous pathway in Aspergillus fumigatus A1163

Class: Protein modification. Proteins placed by automatic annotation (unreviewed entries).

Sub-pathway: protein N(6)-(lipoyl)lysine from octanoyl-[acyl-carrier-protein]
Step 1 of 2: lipoyl(octanoyl) transferase (EC 2.3.1.181). Genes: AFUB_042370 (B0XYX0)
  octanoyl-[ACP] + L-lysyl-[protein] = N(6)-octanoyl-L-lysyl-[protein] + holo-[ACP] + H(+) [RHEA:17665]
